A KEGG organism pathway
Organism: Pseudomonas phytophila (Prokaryotes > Bacteria > other Gammaproteobacteria > Pseudomonas)
Genes are placed on KEGG's reference pathway by orthology. The organism may not use every step.

Reactions:
* L-Asparaginyl-tRNA(Asn) => L-Aspartyl-tRNA(Asn). L-Asparaginyl-tRNA(Asn) + L-Glutamate + Orthophosphate + ADP <=> L-Aspartyl-tRNA(Asn) + L-Glutamine + ATP + H2O (R04212, EC 6.3.5.6). Catalysed by aspartyl-tRNA(Asn)/glutamyl-tRNA(Gln) amidotransferase subunit A: gatA (K3169_05275), K3169_06690, K3169_15655; aspartyl-tRNA(Asn)/glutamyl-tRNA(Gln) amidotransferase subunit B: gatB (K3169_05270); aspartyl-tRNA(Asn)/glutamyl-tRNA(Gln) amidotransferase subunit C: gatC (K3169_05280).
* Glutaminyl-tRNA => L-Glutamyl-tRNA(Gln). Glutaminyl-tRNA + L-Glutamate + Orthophosphate + ADP <=> L-Glutamyl-tRNA(Gln) + L-Glutamine + ATP + H2O (R03905, EC 6.3.5.7). Catalysed by aspartyl-tRNA(Asn)/glutamyl-tRNA(Gln) amidotransferase subunit A: gatA, K3169_06690, K3169_15655; aspartyl-tRNA(Asn)/glutamyl-tRNA(Gln) amidotransferase subunit B: gatB; aspartyl-tRNA(Asn)/glutamyl-tRNA(Gln) amidotransferase subunit C: gatC.
* L-Glutamate => L-Glutamyl-tRNA(Glu). tRNA(Glu) + L-Glutamate + ATP <=> L-Glutamyl-tRNA(Glu) + Diphosphate + AMP (R05578, EC 6.1.1.17). Catalysed by glutamyl-tRNA synthetase: gltX (K3169_18925).

Other genes on the map:
* K3169_18910: tRNA-Ala [K14218]
* K3169_18920: tRNA-Ala [K14218]
* K3169_20015: tRNA-Ala [K14218]
* K3169_25020: tRNA-Ala [K14218]
* K3169_26275: tRNA-Ala [K14218]
* K3169_27315: tRNA-Ala [K14218]
* K3169_28480: tRNA-Ala [K14218]
* K3169_01200: tRNA-Arg [K14219]
* K3169_11010: tRNA-Arg [K14219]
* K3169_21350: tRNA-Arg [K14219]
* K3169_21380: tRNA-Arg [K14219]
* K3169_21385: tRNA-Arg [K14219]
* K3169_04575: tRNA-Asn [K14220]
* K3169_13325: tRNA-Asn [K14220]
* K3169_08735: tRNA-Asp [K14221]
* K3169_09355: tRNA-Asp [K14221]
* K3169_09360: tRNA-Asp [K14221]
* K3169_14285: tRNA-Cys [K14222]
* K3169_24240: tRNA-Gln [K14223]
* K3169_18905: tRNA-Glu [K14224]
* K3169_18915: tRNA-Glu [K14224]
* K3169_21845: tRNA-Glu [K14224]
* K3169_21855: tRNA-Glu [K14224]
* K3169_06435: tRNA-Gly [K14225]
* K3169_14280: tRNA-Gly [K14225]
* K3169_21840: tRNA-Gly [K14225]
* K3169_21850: tRNA-Gly [K14225]
* K3169_27285: tRNA-Gly [K14225]
* K3169_11015: tRNA-His [K14226]
* K3169_20020: tRNA-Ile [K14227]
* K3169_25025: tRNA-Ile [K14227]
* K3169_26280: tRNA-Ile [K14227]
* K3169_27320: tRNA-Ile [K14227]
* K3169_28485: tRNA-Ile [K14227]
* K3169_03690: tRNA-Leu [K14228]
* K3169_03695: tRNA-Leu [K14228]
* K3169_07315: tRNA-Leu [K14228]
* K3169_11020: tRNA-Leu [K14228]
* K3169_14440: tRNA-Leu [K14228]
* K3169_25245: tRNA-Leu [K14228]
* K3169_04585: tRNA-Lys [K14229]
* K3169_08375: tRNA-Lys [K14229]
* K3169_08250: tRNA-Met [K14230]
* K3169_08255: tRNA-Met [K14230]
* K3169_24350: tRNA-Met [K14230]
* K3169_25240: tRNA-Met [K14230]
* K3169_27575: tRNA-Ile [K14230]
* K3169_02015: tRNA-Phe [K14231]
* K3169_04580: tRNA-Pro [K14232]
* K3169_04590: tRNA-Pro [K14232]
* K3169_05080: tRNA-Pro [K14232]
* K3169_12715: tRNA-Pro [K14232]
* K3169_08505: tRNA-Ser [K14233]
* K3169_19760: tRNA-Ser [K14233]
* K3169_20540: tRNA-Ser [K14233]
* K3169_21390: tRNA-Ser [K14233]
* K3169_27280: tRNA-Thr [K14234]
* K3169_27915: tRNA-Thr [K14234]
* K3169_27275: tRNA-Trp [K14235]
* K3169_27290: tRNA-Tyr [K14236]
* K3169_08730: tRNA-Val [K14237]
* K3169_09350: tRNA-Val [K14237]
* K3169_13425: tRNA-Val [K14237]

Name of this pathway: Aminoacyl-tRNA biosynthesis - Pseudomonas phytophila
KEGG pathway ppao00970
Class: Genetic Information Processing > Translation
